# Homologous recombination - Oncorhynchus masou masou (cherry salmon)
KEGG pathway omm03440
Organism: Oncorhynchus masou masou (cherry salmon) (Eukaryotes > Animals > Fishes > other Teleostei)
Derived from the reference map by orthology, which does not show that the pathway is active here.
Class: Genetic Information Processing > Replication and repair

[Interactions and regulation (reference wiring, genes placed by orthology)]
* atm phosphorylates 135504841 [BRCA1].
* 135504841 [BRCA1] binds 135552846 [BRIP1], 135547570 [BARD1], rbbp8 and 135548286 [FAM175A].
* 135504841 [BRCA1] is linked to brca2 and sem1/135549646 [SHFM1] (relation type not given).
* rbbp8 binds mre11a.
* 135552846 [BRIP1] binds topbp1.
* brca2 binds sem1/135549646 [SHFM1].
* rad50 binds mre11a and rbbp8.
* rad50 is linked to 135520756 [NBN]/135521746 [NBN] (relation type not given).
* babam1 binds babam2, 135544327 [BRCC3]/135550438 [BRCC3] and 135548286 [FAM175A].
* babam1 is linked to uimc1/135550732 [UIMC1] (relation type not given).
* sycp3/135541591 [SYCP3] inhibits brca2.

[Genes]
* 135511115: polyribonucleotide nucleotidyltransferase 1, mitochondrial-like isoform X1 [K00962; EC 2.7.7.8]
* 135512259: polyribonucleotide nucleotidyltransferase 1, mitochondrial-like isoform X1 [K00962; EC 2.7.7.8]
* 135511095: cyclin-dependent kinase 1 [K02087; EC 2.7.11.22, 2.7.11.23]
* 135512281: cyclin-dependent kinase 1-like isoform X1 [K02087; EC 2.7.11.22, 2.7.11.23]
* 135539869: cyclin-dependent kinase 2-like [K02206; EC 2.7.11.22]
* 135541835: cyclin-dependent kinase 2 [K02206; EC 2.7.11.22]
* 135554321: DNA replication licensing factor mcm5-like [K02209; EC 5.6.2.3]
* 135555447: LOW QUALITY PROTEIN: DNA replication licensing factor mcm5-like [K02209; EC 5.6.2.3]
* mcm7 (135526572): (RefSeq) DNA replication licensing factor MCM7 [K02210; EC 5.6.2.3]
* 135512616: DNA replication licensing factor mcm4 [K02212; EC 5.6.2.3]
* 135558824: DNA replication licensing factor mcm4-like [K02212; EC 5.6.2.3]
* chek1 (135544036): (RefSeq) serine/threonine-protein kinase Chk1 isoform X1 [K02216; EC 2.7.11.1]
* 135529930: DNA polymerase delta catalytic subunit-like [K02327; EC 2.7.7.7]
* pold2 (135513848): (RefSeq) DNA polymerase delta subunit 2 [K02328]
* 135540410: LOW QUALITY PROTEIN: DNA replication licensing factor mcm2-like [K02540; EC 5.6.2.3]
* mcm2 (135541340): (RefSeq) DNA replication licensing factor MCM2 [K02540; EC 5.6.2.3]
* mcm3 (135506261): (RefSeq) DNA replication licensing factor MCM3 [K02541; EC 5.6.2.3]
* mcm3l (135513097): (RefSeq) MCM3 minichromosome maintenance deficient 3 (S. cerevisiae), like [K02541; EC 5.6.2.3]
* mcm6l (135507958): (RefSeq) MCM6 minichromosome maintenance deficient 6, like [K02542; EC 5.6.2.3]
* rad1 (135547902): (RefSeq) cell cycle checkpoint protein RAD1 [K02830; EC 3.1.11.2]
* 135514797: single-stranded DNA-binding protein, mitochondrial-like [K03111]
* 135515991: single-stranded DNA-binding protein, mitochondrial-like [K03111]
* 135511791: DNA topoisomerase 3-beta-1-like [K03165; EC 5.6.2.1]
* 135511868: LOW QUALITY PROTEIN: DNA topoisomerase 3-beta-1-like [K03165; EC 5.6.2.1]
* 135538756: DNA topoisomerase 3-alpha-like [K03165; EC 5.6.2.1]
* pold3 (135550369): (RefSeq) DNA polymerase delta subunit 3 isoform X1 [K03504]
* pold4 (135507760): (RefSeq) DNA polymerase delta subunit 4 [K03505]
* 135510682: cellular tumor antigen p53-like [K04451]
* 135516385: cellular tumor antigen p53-like isoform X1 [K04451]
* tp53 (135550215): cellular tumor antigen p53 isoform X1 [K04451]
* 135505900: DNA repair protein RAD51 homolog A [K04482]
* 135557663: DNA repair protein RAD51 homolog 1 [K04482]
* atm (135546508): (RefSeq) serine-protein kinase ATM isoform X1 [K04728; EC 2.7.11.1]
* atr (135543391): LOW QUALITY PROTEIN: serine/threonine-protein kinase ATR [K06640; EC 2.7.11.1]
* chek2 (135514366): (RefSeq) serine/threonine-protein kinase Chk2 [K06641; EC 2.7.11.1]
* 135524064: serine/threonine-protein kinase Chk2-like [K06641; EC 2.7.11.1]
* rad17 (135513749): (RefSeq) cell cycle checkpoint protein RAD17 isoform X1 [K06662]
* 135546466: replication protein A 70 kDa DNA-binding subunit-like [K07466]
* 135552943: replication protein A 70 kDa DNA-binding subunit-like [K07466]
* mlh1 (135510817): LOW QUALITY PROTEIN: DNA mismatch repair protein Mlh1 [K08734]
* msh6 (135523506): (RefSeq) DNA mismatch repair protein Msh6 [K08737]
* brca2 (135514655): breast cancer type 2 susceptibility protein isoform X1 [K08775]
* mus81 (135510235): crossover junction endonuclease MUS81 isoform X1 [K08991; EC 3.1.22.-]
* slx4 (135535160): LOW QUALITY PROTEIN: structure-specific endonuclease subunit SLX4 [K10484]
* 135509193: ubiquitin-conjugating enzyme E2 N [K10580; EC 2.3.2.23]
* 135515049: ubiquitin-conjugating enzyme E2 N-like [K10580; EC 2.3.2.23]
* 135515744: ubiquitin-conjugating enzyme E2 N-like [K10580; EC 2.3.2.23]
* 135524238: ubiquitin-conjugating enzyme E2 N-like [K10580; EC 2.3.2.23]
* herc2 (135513321): (RefSeq) E3 ubiquitin-protein ligase HERC2 [K10595; EC 2.3.2.26]
* 135504841: breast cancer type 1 susceptibility protein homolog isoform X1 [K10605; EC 2.3.2.27]
* 135539930: E3 ubiquitin-protein ligase RAD18-like isoform X1 [K10627; EC 2.3.2.27]
* 135541893: E3 ubiquitin-protein ligase RAD18-like isoform X1 [K10627; EC 2.3.2.27]
* rnf8 (135506128): (RefSeq) E3 ubiquitin-protein ligase rnf8 isoform X1 [K10667; EC 2.3.2.27]
* 135547570: BRCA1-associated RING domain protein 1-like [K10683]
* 135504183: ubiquitin-conjugating enzyme E2 variant 1 isoform X1 [K10704]
* 135512634: ubiquitin-conjugating enzyme E2 variant 2 isoform X1 [K10704]
* 135539585: ubiquitin-conjugating enzyme E2 variant 1-like [K10704]
* 135541406: ubiquitin-conjugating enzyme E2 variant 1-like [K10704]
* ube2v2 (135558827): (RefSeq) ubiquitin-conjugating enzyme E2 variant 2 isoform X1 [K10704]
* topbp1 (135517428): (RefSeq) DNA topoisomerase 2-binding protein 1 [K10728]
* 135551763: ATP-dependent DNA helicase Q4-like isoform X1 [K10730; EC 5.6.2.4]
* 135520070: replication protein A 32 kDa subunit-like [K10739]
* 135522424: replication protein A 32 kDa subunit-like [K10739]
* 135553296: replication protein A 32 kDa subunit-like [K10739]
* 135552024: replication protein A 14 kDa subunit-like [K10740]
* dna2 (135512112): (RefSeq) DNA replication ATP-dependent helicase/nuclease DNA2 isoform X1 [K10742; EC 5.6.2.3, 3.1.-.-]
* exo1 (135510973): (RefSeq) LOW QUALITY PROTEIN: exonuclease 1 [K10746; EC 3.1.-.-]
* lig1 (135509681): (RefSeq) DNA ligase 1 isoform X1 [K10747; EC 6.5.1.1, 6.5.1.6, 6.5.1.7]
* mre11a (135553161): double-strand break repair protein MRE11 isoform X1 [K10865]
* rad50 (135548797): DNA repair protein RAD50 [K10866; EC 3.6.-.-]
* 135520756: nibrin-like [K10867]
* 135521746: nibrin-like [K10867]
* rad51b (135505803): (RefSeq) DNA repair protein RAD51 homolog 2 isoform X1 [K10869]
* 135550750: DNA repair protein RAD51 homolog 3-like isoform X1 [K10870]
* rad51d (135550905): (RefSeq) DNA repair protein RAD51 homolog 4 [K10871]
* rad52 (135524298): (RefSeq) DNA repair protein RAD52 homolog [K10873]
* rad54l (135513084): (RefSeq) DNA repair and recombination protein RAD54-like [K10875; EC 5.6.2.-]
* 135520782: DNA repair and recombination protein RAD54B-like [K10877; EC 5.6.2.-]
* 135521717: DNA repair and recombination protein RAD54B-like isoform X1 [K10877; EC 5.6.2.-]
* 135523207: DNA repair protein XRCC2-like [K10879]
* xrcc3 (135505853): (RefSeq) DNA repair protein XRCC3 isoform X1 [K10880]
* 135549646: 26S proteasome complex subunit SEM1-like [K10881]
* sem1 (135551810): (RefSeq) 26S proteasome complex subunit SEM1 [K10881]
* eme1 (135512096): crossover junction endonuclease EME1 isoform X1 [K10882; EC 3.1.22.-]
* fancm (135526097): Fanconi anemia group M protein isoform X1 [K10896]
* wrn (135518348): (RefSeq) LOW QUALITY PROTEIN: bifunctional 3'-5' exonuclease/ATP-dependent helicase WRN [K10900; EC 5.6.2.4]
* blm (135509332): recQ-like DNA helicase BLM isoform X1 [K10901; EC 5.6.2.4]
* 135553806: ATP-dependent DNA helicase Q5-like [K10902; EC 5.6.2.4]
* 135554357: ATP-dependent DNA helicase Q5-like isoform X1 [K10902; EC 5.6.2.4]
* hus1 (135517266): (RefSeq) checkpoint protein HUS1 isoform X1 [K10903]
* atrip (135541295): ATR-interacting protein [K10905]
* rmi1 (135526857): recQ-mediated genome instability protein 1 [K10990]
* rad9a (135526405): (RefSeq) cell cycle checkpoint control protein RAD9A isoform X1 [K10994; EC 3.1.11.2]
* rtel1 (135504492): (RefSeq) regulator of telomere elongation helicase 1 [K11136; EC 5.6.2.3]
* 135512372: core histone macro-H2A.2-like isoform X1 [K11251]
* pds5a (135507219): sister chromatid cohesion protein PDS5 [K11267]
* 135544040: sister chromatid cohesion protein PDS5 [K11267]
* 135504914: histone H1.0-B [K11275]
* 135533229: histone H1 [K11275]
* 135539491: histone H1 [K11275]
* 135544327: lys-63-specific deubiquitinase BRCC36 isoform X1 [K11864; EC 3.4.19.-]
* 135550438: lys-63-specific deubiquitinase BRCC36-like [K11864; EC 3.4.19.-]
* babam2 (135526139): (RefSeq) BRISC and BRCA1-A complex member 2 [K12173]
* slx1b (135510750): structure-specific endonuclease subunit SLX1 [K15078; EC 3.6.1.-]
* pif1 (135558503): (RefSeq) ATP-dependent DNA helicase PIF1 isoform X1 [K15255; EC 5.6.2.3]
* gen1 (135557721): flap endonuclease GEN homolog 1 isoform X1 [K15338; EC 3.1.-.-]
* 135552846: Fanconi anemia group J protein homolog isoform X1 [K15362; EC 5.6.2.3]
* 135512781: E3 SUMO-protein ligase PIAS4-A isoform X1 [K16065; EC 2.3.2.27]
* 135519006: E3 SUMO-protein ligase PIAS4-A-like [K16065; EC 2.3.2.27]
* 135556524: E3 SUMO-protein ligase PIAS4-A-like [K16065; EC 2.3.2.27]
* sycp3 (135508678): synaptonemal complex protein 3 [K19528]
* 135541591: synaptonemal complex protein 3 [K19528]
* rbbp8 (135517414): (RefSeq) LOW QUALITY PROTEIN: DNA endonuclease RBBP8 [K20773; EC 3.1.-.-]
* 135548286: BRCA1-A complex subunit Abraxas 1 [K20774]
* uimc1 (135548640): (RefSeq) BRCA1-A complex subunit RAP80 isoform X1 [K20775]
* 135550732: BRCA1-A complex subunit RAP80-like isoform X1 [K20775]
* babam1 (135513233): (RefSeq) BRISC and BRCA1-A complex member 1 [K20776]
* rnf168 (135552492): (RefSeq) E3 ubiquitin-protein ligase rnf168 [K20779; EC 2.3.2.31]
* 135520370: mediator of DNA damage checkpoint protein 1-like [K20780]
* 135522116: LOW QUALITY PROTEIN: mediator of DNA damage checkpoint protein 1-like [K20780]
* tp53bp1 (135556481): tumor suppressor p53-binding protein 1 [K20915]
* 135519839: E3 SUMO-protein ligase NSE2-like [K22756; EC 2.3.2.-]
* 135534071: LOW QUALITY PROTEIN: E3 SUMO-protein ligase NSE2-like [K22756; EC 2.3.2.-]
* fignl1 (135512460): (RefSeq) fidgetin-like protein 1 isoform X1 [K22766; EC 5.6.2.-]
* smc5 (135518009): (RefSeq) structural maintenance of chromosomes protein 5 [K22803]
* smc6 (135525558): (RefSeq) structural maintenance of chromosomes protein 6 [K22804]
* smc6 (135557720): (RefSeq) structural maintenance of chromosomes protein 6-like [K22804]
* spidr (135558823): (RefSeq) DNA repair-scaffolding protein isoform X1 [K22806]
* 135554100: non-structural maintenance of chromosomes element 1 homolog [K22817; EC 2.3.2.27]
* 135555663: non-structural maintenance of chromosomes element 1 homolog [K22817; EC 2.3.2.27]
* ndnl2 (135527661): (RefSeq) necdin-like 2 [K22823]
* 135505258: non-structural maintenance of chromosomes element 4 homolog A-like [K22825]
* 135535878: non-structural maintenance of chromosomes element 4 homolog A-like [K22825]
* zswim7 (135548599): (RefSeq) zinc finger SWIM domain-containing protein 7 [K25770]
* 135554261: uncharacterized protein LOC135554261 [K25771]
* slf1 (135514392): (RefSeq) SMC5-SMC6 complex localization factor protein 1 isoform X1 [K26126]
* 135512166: SMC5-SMC6 complex localization factor protein 2-like [K26127]
* 135523488: SMC5-SMC6 complex localization factor protein 2-like isoform X1 [K26127]
